N-acetylneuraminate degradation in Brochothrix campestris FSL F6-1037

Class: Amino-sugar metabolism. Proteins placed by automatic annotation (unreviewed entries).

Sub-pathway: D-fructose 6-phosphate from N-acetylneuraminate
Step 3 of 5: N-acylglucosamine-6-phosphate 2-epimerase (EC 5.1.3.9). Genes: nanE (BCAMP_03740, W7D0A5)
  an N-acyl-D-glucosamine 6-phosphate = an N-acyl-D-mannosamine 6-phosphate [RHEA:23932]
